Ligases: forming carbon-carbon bonds (EC 6.4) in the metabolic network seed_Seed243230_1 of Deinococcus radiodurans (strain ATCC 13939 / DSM 20539 / JCM 16871 / CCUG 27074 / LMG 4051 / NBRC 15346 / NCIMB 9279 / VKM B-1422 / R1)

- Acetyl-CoA:carbon-dioxide ligase (ADP-forming) (rxn06673): acetyl-CoA + Carboxybiotin-carboxyl-carrier protein <=> malonyl-CoA + Holo-[carboxylase] [cytoplasm]. Genes: (peg.1397 and peg.1398) or peg.1499. EC 6.4.1.2
- 3-Methylcrotonoyl-CoA:carbon-dioxide ligase (ADP-forming) (rxn02889): hydrogencarbonate + 3-methylbut-2-enoyl-CoA + ATP <=> ADP + 3-methyl-(2E)-glutaconyl-CoA + H(+) + phosphate [cytoplasm]. Genes: peg.1724. EC 6.4.1.4
